Carbohydrate-active enzymes of one genome, by CAZy family (locus or protein name [GenBank protein]).
Glycoside Hydrolases (GH) in 62 proteins; GlycosylTransferases (GT) in 76 proteins; Polysaccharide Lyases (PL) in 3 proteins; Carbohydrate Esterases (CE) in 11 proteins; Carbohydrate-Binding Modules (CBM) in 12 proteins

GH2 (2): PBT90_17975 [WBL42619.1]; PBT90_08420 (fragment) [WBL44704.1]
GH3 (2): PBT90_17365 [WBL42505.1]; PBT90_04550 [WBL43954.1]
GH5 (3): PBT90_10525 [WBL41190.1]; PBT90_01810 [WBL43441.1]; PBT90_04275 [WBL43900.1]
GH9 (1): PBT90_10500 [WBL41185.1]
GH10 (1): PBT90_05470 [WBL44133.1]
GH10+GH10+CBM4+CBM4 (1): PBT90_05455 [WBL44130.1]
GH13 (1): PBT90_11965 [WBL41472.1]
GH15 (1): PBT90_01260 [WBL43336.1]
GH16 (3): PBT90_02175 [WBL43500.1]; PBT90_19910 [WBL42996.1]; PBT90_16320 (fragment) [WBL42302.1]
GH18 (1): PBT90_10680 [WBL41221.1]
GH20 (3): PBT90_04350 [WBL43914.1]; PBT90_19945 [WBL43003.1]; PBT90_08350 [WBL44690.1]
GH23 (2): PBT90_20260 [WBL43063.1]; PBT90_17600 [WBL42548.1]
GH23+CBM50+CBM50 (2): PBT90_12840 [WBL41641.1]; PBT90_14435 [WBL41949.1]
GH25 (1): PBT90_12130 [WBL41503.1]
GH28 (2): PBT90_14125 [WBL45138.1]; PBT90_19040 [WBL42823.1]
GH29 (3): PBT90_00595 [WBL43206.1]; PBT90_17415 [WBL45158.1]; PBT90_07330 [WBL44493.1]
GH29+CBM32 (1): PBT90_05395 [WBL44119.1]
GH30 (2): PBT90_07425 [WBL44511.1]; PBT90_02580 [WBL43578.1]
GH32 (1): PBT90_09470 [WBL44910.1]
GH33 (2): PBT90_10960 [WBL41275.1]; PBT90_13820 [WBL41830.1]
GH43 (6): PBT90_04905 [WBL44023.1]; PBT90_14180 [WBL41899.1]; PBT90_17995 [WBL42623.1]; PBT90_18005 [WBL42625.1]; PBT90_10690 [WBL41223.1]; PBT90_17660 [WBL42559.1]
GH43+CBM91 (2): PBT90_14130 [WBL45139.1]; PBT90_17985 [WBL42621.1]
GH57 (1): PBT90_15435 [WBL42132.1]
GH67 (1): PBT90_12020 [WBL41483.1]
GH88 (1): PBT90_04025 [WBL43852.1]
GH92 (1): PBT90_11455 [WBL41371.1]
GH95 (2): PBT90_12110 [WBL41499.1]; PBT90_05400 [WBL44120.1]
GH105 (1): PBT90_14140 [WBL41891.1]
GH106 (1): PBT90_08600 [WBL44740.1]
GH109 (1): PBT90_04755 [WBL43994.1]
GH113 (1): PBT90_04750 [WBL43993.1]
GH117 (2): PBT90_13460 [WBL41761.1]; PBT90_13465 [WBL41762.1]
GH133 (1): PBT90_15425 [WBL45149.1]
GH144 (1): PBT90_05755 [WBL44190.1]
GH171 (1): PBT90_09625 [WBL44941.1]
GH177 (1): PBT90_17475 [WBL42526.1]
GHnc (2): PBT90_02920 [WBL43641.1]; PBT90_05325 [WBL44105.1]
GT1 (2): PBT90_09465 [WBL44909.1]; PBT90_02935 [WBL43644.1]
GT2 (33): PBT90_05625 [WBL44164.1]; PBT90_17795 [WBL42586.1]; PBT90_03045 [WBL43666.1]; PBT90_10775 [WBL41239.1]; PBT90_05645 [WBL44168.1]; PBT90_06470 [WBL44328.1]; PBT90_11095 [WBL41302.1]; PBT90_15025 [WBL42059.1]; PBT90_11100 [WBL41303.1]; PBT90_06485 [WBL44331.1]; PBT90_10015 [WBL45017.1]; PBT90_06460 [WBL44326.1]; PBT90_11140 [WBL41311.1]; PBT90_06535 [WBL44341.1]; PBT90_00885 [WBL43264.1]; PBT90_04710 [WBL43985.1]; PBT90_14535 [WBL41965.1]; PBT90_06490 [WBL44332.1]; PBT90_05630 [WBL44165.1]; PBT90_04705 [WBL43984.1]; PBT90_09615 [WBL44939.1]; PBT90_00625 [WBL43212.1]; PBT90_02005 [WBL43474.1]; PBT90_07140 [WBL44457.1]; PBT90_15020 [WBL42058.1]; PBT90_11090 [WBL41301.1]; PBT90_11205 [WBL41323.1]; PBT90_11210 (fragment) [WBL41324.1]; PBT90_00855 [WBL43258.1]; PBT90_05635 [WBL44166.1]; PBT90_11105 [WBL41304.1]; PBT90_14515 [WBL41961.1]; PBT90_12925 [WBL41658.1]
GT4 (22): PBT90_17780 [WBL42583.1]; PBT90_07040 [WBL44437.1]; PBT90_15430 [WBL42131.1]; PBT90_06525 [WBL44339.1]; PBT90_06540 [WBL44342.1]; PBT90_06550 [WBL44344.1]; PBT90_09015 [WBL44821.1]; PBT90_17775 [WBL42582.1]; PBT90_10760 [WBL41236.1]; PBT90_11080 [WBL41299.1]; PBT90_06545 [WBL44343.1]; PBT90_06570 [WBL44348.1]; PBT90_17910 [WBL42606.1]; PBT90_00865 [WBL43260.1]; PBT90_06565 [WBL44347.1]; PBT90_00875 [WBL43262.1]; PBT90_11085 [WBL41300.1]; PBT90_17435 (BshA) [WBL42518.1]; PBT90_11110 [WBL41305.1]; PBT90_06520 [WBL44338.1]; PBT90_03670 [WBL43787.1]; PBT90_17770 [WBL42581.1]
GT5 (1): PBT90_17535 (fragment) [WBL42536.1]
GT19 (1): PBT90_03695 (LpxB) [WBL43792.1]
GT20 (1): PBT90_01330 [WBL43350.1]
GT26 (2): PBT90_10755 [WBL41235.1]; PBT90_06555 [WBL44345.1]
GT28 (1): PBT90_16000 (MurG) [WBL42238.1]
GT30 (1): PBT90_15460 [WBL42137.1]
GT32 (1): PBT90_11135 [WBL41310.1]
GT51 (2): PBT90_18255 (MtgA) [WBL42672.1]; PBT90_00495 [WBL43186.1]
GT105 (1): PBT90_12280 [WBL41532.1]
GT119 (2): PBT90_16005 [WBL42239.1]; PBT90_00170 (RodA) [WBL43123.1]
GTnc (6): PBT90_10880 [WBL41260.1]; PBT90_15195 [WBL45146.1]; PBT90_12795 [WBL41632.1]; PBT90_06480 [WBL44330.1]; PBT90_10870 [WBL41258.1]; PBT90_00880 [WBL43263.1]
PL1 (2): PBT90_14080 [WBL41881.1]; PBT90_14090 [WBL41883.1]
PL8 (1): PBT90_09495 [WBL44915.1]
CE4 (1): PBT90_14520 [WBL41962.1]
CE6 (1): PBT90_05405 [WBL44121.1]
CE8 (2): PBT90_14135 [WBL41890.1]; PBT90_14110 [WBL41887.1]
CE11 (1): PBT90_03845 [WBL43818.1]
CE12 (2): PBT90_14115 [WBL41888.1]; PBT90_14120 [WBL41889.1]
CE12+CE12 (1): PBT90_08610 [WBL44742.1]
CE14 (1): PBT90_08870 (Bshb1) [WBL44793.1]
CE15 (1): PBT90_10615 [WBL41208.1]
CE20 (1): PBT90_10495 [WBL41184.1]
CBM6 (2): PBT90_12005 [WBL41480.1]; PBT90_04450 [WBL43934.1]
CBM48+GH13 (1): PBT90_11770 [WBL45127.1]
CBM50 (1): PBT90_08875 [WBL44794.1]
CBM50+CBM50+CBM50 (1): PBT90_09885 [WBL44992.1]
CBM57+CBM57+CBM57+CBM57 (1): PBT90_10835 [WBL41251.1]

This is Algoriphagus sp. TR-M9.